Adenosylcobalamin biosynthesis in Microcystis panniformis FACHB-1757

Class: Cofactor biosynthesis. Proteins placed by automatic annotation (unreviewed entries).

Sub-pathway: cob(II)yrinate a,c-diamide from sirohydrochlorin (anaerobic route)
Step 6 of 10: cobalt-precorrin-5B (C(1))-methyltransferase (EC 2.1.1.195). Genes: cbiD (VL20_3051, A0A0K1S266)
  Co-precorrin-5B + S-adenosyl-L-methionine = Co-precorrin-6A + S-adenosyl-L-homocysteine [RHEA:26285]
Step 10 of 10: cobyrinate a,c-diamide synthase (glutamine-hydrolyzing) (EC 6.3.5.11). Genes: cbiA (VL20_1372, A0A0K1RXM9)
  cob(II)yrinate + 2 L-glutamine + 2 ATP + 2 H2O = cob(II)yrinate a,c diamide + 2 L-glutamate + 2 ADP + 2 phosphate + 2 H(+) [RHEA:26289]

Sub-pathway: adenosylcobalamin from cob(II)yrinate a,c-diamide
Step 5 of 7: adenosylcobinamide-phosphate guanylyltransferase (EC 2.7.7.62); adenosylcobinamide kinase (EC 2.7.1.156). Genes: VL20_4819 (A0A0K1S6E9)
  adenosylcob(III)inamide phosphate + GTP + H(+) = adenosylcob(III)inamide-GDP + diphosphate [RHEA:22712]
  adenosylcob(III)inamide + ATP = adenosylcob(III)inamide phosphate + ADP + H(+) [RHEA:15769]
  adenosylcob(III)inamide + GTP = adenosylcob(III)inamide phosphate + GDP + H(+) [RHEA:15765]
Step 7 of 7: adenosylcobinamide-GDP ribazoletransferase (EC 2.7.8.26). Genes: cobS (VL20_5325, A0A0K1S816)
  alpha-ribazole + adenosylcob(III)inamide-GDP = adenosylcob(III)alamin + GMP + H(+) [RHEA:16049]
  alpha-ribazole 5'-phosphate + adenosylcob(III)inamide-GDP = adenosylcob(III)alamin 5'-phosphate + GMP + H(+) [RHEA:23560]

Not placed at a step:
Member: threonine-phosphate decarboxylase (EC 4.1.1.81). Genes: VL20_3755 (A0A0K1S3L6)
  O-phospho-L-threonine + H(+) = (R)-1-aminopropan-2-yl phosphate + CO2 [RHEA:11492]
Other members. Genes: VL20_416 (A0A0K1RV21), VL20_535 (A0A0K1RV24), VL20_536 (A0A0K1RVC6), cobQ (VL20_996, A0A0K1RWK9), VL20_4352 (A0A0K1S5M1), VL20_5136 (A0A0K1S782), VL20_5470 (A0A0K1S8E2), cobD (VL20_5735, A0A0K1S969)
